Organism: Entomobacter blattae. Proteins placed by automatic annotation (unreviewed entries).

Sub-pathway: 2-hydroxy-3-oxobutyl phosphate from D-ribulose 5-phosphate
Step 1 of 1: 3,4-dihydroxy-2-butanone-4-phosphate synthase (EC 4.1.99.12); GTP cyclohydrolase II (EC 3.5.4.25). Genes: ribBA (JGUZn3_02900, A0A7H1NP38)
  D-ribulose 5-phosphate = (2S)-2-hydroxy-3-oxobutyl phosphate + formate + H(+) [RHEA:18457]
  GTP + 4 H2O = 2,5-diamino-6-hydroxy-4-(5-phosphoribosylamino)-pyrimidine + formate + 2 phosphate + 3 H(+) [RHEA:23704]

Sub-pathway: riboflavin from 2-hydroxy-3-oxobutyl phosphate and 5-amino-6-(D-ribitylamino)uracil
Step 1 of 2: 6,7-dimethyl-8-ribityllumazine synthase (EC 2.5.1.78). Genes: ribH (JGUZn3_02910, A0A7H1NP39)
  (2S)-2-hydroxy-3-oxobutyl phosphate + 5-amino-6-(D-ribitylamino)uracil = 6,7-dimethyl-8-(1-D-ribityl)lumazine + phosphate + 2 H2O + H(+) [RHEA:26152]

Not placed at a step:
Other members. Genes: JGUZn3_02880 (A0A7H1NP36)

Pathway: riboflavin biosynthesis (cofactor biosynthesis) in Entomobacter blattae.
